EMBL GEMs Arsenicicoccus bolidensis DSM 15745: TCA cycle
Organism: Arsenicicoccus bolidensis DSM 15745
4 reactions and 6 genes.
The model file names no subsystems; reactions are grouped by the subsystem or pathway that their identifiers have in BiGG, VMH, KEGG or MetaCyc, so a group may be only a fragment of its pathway.

- 2-Oxoglutarate + CoA + H+ + Oxidized ferredoxin → CO2 + Succinyl-CoA + Reduced ferredoxin in the cytosol. 2-oxoglutarate synthase (rev) (EC 1.2.7.3), no gene assigned.
- ATP + Bicarbonate + Pyruvate → ADP + H+ + Oxaloacetate + Phosphate in the cytosol. Pyruvate carboxylase (EC 6.4.1.1), encoded by WP_029210023.1 or WP_029212909.1.
- NAD+ + Dihydrolipoamide → H+ + NADH + Lipoamide in the cytosol. Pyruvate dehydrogenase (dihydrolipoamide dehydrogenase) reversible (EC 1.8.1.4), encoded by WP_019284718.1 or WP_029211189.1 or (WP_029210223.1 and WP_034251837.1).
- 2-Oxoglutarate + H+ + Lipoamide ⇌ CO2 + S Succinyldihydrolipoamide in the cytosol. Oxoglutarate dehydrogenase (lipoamide) (EC 1.2.4.2), no gene assigned.

Genes: WP_029210023.1, WP_029212909.1, WP_019284718.1, WP_029211189.1, WP_029210223.1, WP_034251837.1